Medtr1g008740 targets
Medicago truncatula, PlantRegMap

Method: promoter scan with the factor's binding motif, no further support

Genes with the motif in their promoter (792):
Medtr0002s0020, Medtr0002s0930, Medtr0004s0210, Medtr0004s0530, Medtr0028s0240, Medtr0044s0160, Medtr0045s0010, Medtr0107s0130, Medtr0168s0080, Medtr0211s0080, Medtr0293s0020, Medtr0334s0010, Medtr0353s0010, Medtr0393s0050, Medtr0465s0020, Medtr0477s0010, Medtr0599s0020, Medtr0655s0020, Medtr0662s0020, Medtr0702s0010, Medtr0715s0010, Medtr0803s0010, Medtr0960s0010, Medtr0988s0010, Medtr1012s0010,
Medtr1029s0010, Medtr1033s0010, Medtr1553s0010, Medtr1579s0020, Medtr1987s0010, Medtr1g007950, Medtr1g010310, Medtr1g011470, Medtr1g015570, Medtr1g019480, Medtr1g023620, Medtr1g024065, Medtr1g025810, Medtr1g027180, Medtr1g028950, Medtr1g030230, Medtr1g031850, Medtr1g032280, Medtr1g033270, Medtr1g033770, Medtr1g034410, Medtr1g034480, Medtr1g034990, Medtr1g035480, Medtr1g036440,
Medtr1g040190, Medtr1g041565, Medtr1g042850, Medtr1g043055, Medtr1g044590, Medtr1g046550, Medtr1g046880, Medtr1g050332, Medtr1g050512, Medtr1g051700, Medtr1g053530, Medtr1g053790, Medtr1g054100, Medtr1g054775, Medtr1g056260, Medtr1g056470, Medtr1g057670, Medtr1g058210, Medtr1g059580, Medtr1g059900, Medtr1g060620, Medtr1g062360, Medtr1g063150, Medtr1g063300, Medtr1g066830,
Medtr1g067010, Medtr1g067780, Medtr1g068710, Medtr1g069410, Medtr1g069875, Medtr1g070170, Medtr1g074840, Medtr1g075420, Medtr1g077650, Medtr1g077730, Medtr1g078180, Medtr1g080110, Medtr1g080472, Medtr1g080510, Medtr1g080770, Medtr1g081253, Medtr1g083250, Medtr1g083770, Medtr1g085265, Medtr1g085320, Medtr1g087900, Medtr1g087910, Medtr1g088660, Medtr1g089090, Medtr1g089960,
Medtr1g093370, Medtr1g095703, Medtr1g096890, Medtr1g097300, Medtr1g098680, Medtr1g098970, Medtr1g099580, Medtr1g105470, Medtr1g105530, Medtr1g105575, Medtr1g107400, Medtr1g108620, Medtr1g109310, Medtr1g109560, Medtr1g109650, Medtr1g110110, Medtr1g111090, Medtr1g111530, Medtr1g112690, Medtr1g112950, Medtr1g115485, Medtr1g442850, Medtr2g006120, Medtr2g006930, Medtr2g006940,
Medtr2g007060, Medtr2g007810, Medtr2g008870, Medtr2g009710, Medtr2g009950, Medtr2g011480, Medtr2g016530, Medtr2g019025, Medtr2g019400, Medtr2g020820, Medtr2g021300, Medtr2g021960, Medtr2g024240, Medtr2g024300, Medtr2g025620, Medtr2g026620, Medtr2g027000, Medtr2g027770, Medtr2g028350, Medtr2g028380, Medtr2g028400, Medtr2g028880, Medtr2g030010, Medtr2g030640, Medtr2g033640,
Medtr2g033670, Medtr2g035850, Medtr2g035990, Medtr2g036810, Medtr2g038020, Medtr2g038680, Medtr2g039910, Medtr2g045410, Medtr2g045980, Medtr2g046030, Medtr2g048590, Medtr2g048805, Medtr2g049305, Medtr2g059195, Medtr2g061450, Medtr2g062400, Medtr2g062620, Medtr2g064800, Medtr2g069060, Medtr2g070110, Medtr2g072150, Medtr2g073020, Medtr2g073040, Medtr2g073420, Medtr2g075310,
Medtr2g075700, Medtr2g076970, Medtr2g078100, Medtr2g078490, Medtr2g083020, Medtr2g084300, Medtr2g084340, Medtr2g086320, Medtr2g086330, Medtr2g086990, Medtr2g087985, Medtr2g088970, Medtr2g089570, Medtr2g090525, Medtr2g093350, Medtr2g093390, Medtr2g093410, Medtr2g093520, Medtr2g093620, Medtr2g094000, Medtr2g095290, Medtr2g095900, Medtr2g097310, Medtr2g097420, Medtr2g097500,
Medtr2g099630, Medtr2g100090, Medtr2g100470, Medtr2g101660, Medtr2g103400, Medtr2g103410, Medtr2g103420, Medtr2g103640, Medtr2g435550, Medtr2g436140, Medtr3g006390, Medtr3g006500, Medtr3g006740, Medtr3g010390, Medtr3g010450, Medtr3g011980, Medtr3g014480, Medtr3g017430, Medtr3g017440, Medtr3g018960, Medtr3g019040, Medtr3g024300, Medtr3g024360, Medtr3g024380, Medtr3g028570,
Medtr3g030950, Medtr3g033810, Medtr3g034840, Medtr3g036080, Medtr3g040760, Medtr3g040770, Medtr3g045420, Medtr3g047670, Medtr3g049103, Medtr3g049140, Medtr3g049350, Medtr3g049870, Medtr3g051690, Medtr3g052200, Medtr3g053130, Medtr3g055210, Medtr3g055740, Medtr3g057800, Medtr3g058710, Medtr3g061700, Medtr3g062730, Medtr3g064780, Medtr3g068095, Medtr3g068990, Medtr3g069000,
Medtr3g069690, Medtr3g070770, Medtr3g072270, Medtr3g072600, Medtr3g072880, Medtr3g072883, Medtr3g073450, Medtr3g073700, Medtr3g074390, Medtr3g075090, Medtr3g081530, Medtr3g083860, Medtr3g084140, Medtr3g084660, Medtr3g084980, Medtr3g085890, Medtr3g086430, Medtr3g087090, Medtr3g087320, Medtr3g087440, Medtr3g088390, Medtr3g088815, Medtr3g089100, Medtr3g091380, Medtr3g091400,
Medtr3g093180, Medtr3g093490, Medtr3g094020, Medtr3g094290, Medtr3g095410, Medtr3g095980, Medtr3g096780, Medtr3g098070, Medtr3g098090, Medtr3g098800, Medtr3g100760, Medtr3g101180, Medtr3g101710, Medtr3g102690, Medtr3g102840, Medtr3g102920, Medtr3g103410, Medtr3g104475, Medtr3g105060, Medtr3g106750, Medtr3g109110, Medtr3g110082, Medtr3g110132, Medtr3g110320, Medtr3g111170,
Medtr3g111830, Medtr3g111940, Medtr3g111950, Medtr3g114150, Medtr3g114180, Medtr3g114190, Medtr3g114460, Medtr3g116270, Medtr3g434880, Medtr3g435910, Medtr3g435920, Medtr3g436330, Medtr3g450960, Medtr3g451030, Medtr3g451090, Medtr3g451170, Medtr3g451710, Medtr3g452210, Medtr3g452270, Medtr3g456110, Medtr3g464290, Medtr3g465990, Medtr3g466630, Medtr3g467430, Medtr3g479520,
Medtr4g007550, Medtr4g010410, Medtr4g011450, Medtr4g014250, Medtr4g014480, Medtr4g015360, Medtr4g016670, Medtr4g017860, Medtr4g018930, Medtr4g019160, Medtr4g019280, Medtr4g020010, Medtr4g021530, Medtr4g021760, Medtr4g021865, Medtr4g023100, Medtr4g023210, Medtr4g023980, Medtr4g026380, Medtr4g026540, Medtr4g026660, Medtr4g026790, Medtr4g028280, Medtr4g028510, Medtr4g029710,
Medtr4g031220, Medtr4g032450, Medtr4g034030, Medtr4g036045, Medtr4g036150, Medtr4g036215, Medtr4g036505, Medtr4g036950, Medtr4g037285, Medtr4g037645, Medtr4g040010, Medtr4g048330, Medtr4g051565, Medtr4g055080, Medtr4g055910, Medtr4g055920, Medtr4g057300, Medtr4g061050, Medtr4g063090, Medtr4g063830, Medtr4g066180, Medtr4g070160, Medtr4g070380, Medtr4g071120, Medtr4g071143,
Medtr4g071620, Medtr4g074710, Medtr4g074990, Medtr4g078390, Medtr4g078510, Medtr4g079170, Medtr4g079520, Medtr4g079650, Medtr4g081210, Medtr4g081725, Medtr4g082565, Medtr4g082970, Medtr4g083315, Medtr4g083350, Medtr4g083710, Medtr4g084225, Medtr4g084440, Medtr4g087160, Medtr4g088080, Medtr4g088260, Medtr4g088620, Medtr4g089185, Medtr4g091090, Medtr4g092560, Medtr4g092920,
Medtr4g093170, Medtr4g093580, Medtr4g094270, Medtr4g094498, Medtr4g094595, Medtr4g095670, Medtr4g096760, Medtr4g096890, Medtr4g098940, Medtr4g100470, Medtr4g102240, Medtr4g104900, Medtr4g104940, Medtr4g108280, Medtr4g109480, Medtr4g109910, Medtr4g110010, Medtr4g111720, Medtr4g114290, Medtr4g114647, Medtr4g118350, Medtr4g118700, Medtr4g119470, Medtr4g119920, Medtr4g120400,
Medtr4g120790, Medtr4g120800, Medtr4g122540, Medtr4g122580, Medtr4g123150, Medtr4g123630, Medtr4g123720, Medtr4g123790, Medtr4g124520, Medtr4g124980, Medtr4g126920, Medtr4g129850, Medtr4g131110, Medtr4g132450, Medtr4g133030, Medtr4g134160, Medtr4g134170, Medtr4g417280, Medtr4g461050, Medtr5g006100, Medtr5g006840, Medtr5g008955, Medtr5g010660, Medtr5g015370, Medtr5g015710,
Medtr5g016560, Medtr5g016570, Medtr5g016630, Medtr5g017230, Medtr5g017840, Medtr5g018120, Medtr5g018170, Medtr5g022590, Medtr5g023480, Medtr5g024090, Medtr5g024940, Medtr5g025630, Medtr5g026730, Medtr5g027210, Medtr5g028820, Medtr5g029660, Medtr5g030470, Medtr5g030520, Medtr5g030710, Medtr5g031500, Medtr5g031610, Medtr5g032760, Medtr5g033200, Medtr5g033220, Medtr5g034250,
Medtr5g034740, Medtr5g035910, Medtr5g037080, Medtr5g038180, Medtr5g038410, Medtr5g039180, Medtr5g039320, Medtr5g041380, Medtr5g046830, Medtr5g053850, Medtr5g054800, Medtr5g055655, Medtr5g058370, Medtr5g059190, Medtr5g061550, Medtr5g062340, Medtr5g063950, Medtr5g064180, Medtr5g064420, Medtr5g066910, Medtr5g067090, Medtr5g067190, Medtr5g067530, Medtr5g069370, Medtr5g069490,
Medtr5g069990, Medtr5g071720, Medtr5g071805, Medtr5g074610, Medtr5g075080, Medtr5g075770, Medtr5g076525, Medtr5g077420, Medtr5g077610, Medtr5g077760, Medtr5g078620, Medtr5g079120, Medtr5g079240, Medtr5g079560, Medtr5g082150, Medtr5g082275, Medtr5g082380, Medtr5g083440, Medtr5g083940, Medtr5g084810, Medtr5g085210, Medtr5g085480, Medtr5g085490, Medtr5g087970, Medtr5g088320,
Medtr5g090790, Medtr5g095530, Medtr5g095700, Medtr5g097360, Medtr5g097420, Medtr5g097550, Medtr5g098130, Medtr5g098950, Medtr6g004780, Medtr6g004970, Medtr6g005330, Medtr6g006700, Medtr6g007793, Medtr6g008490, Medtr6g008500, Medtr6g008900, Medtr6g010800, Medtr6g011160, Medtr6g012140, Medtr6g012387, Medtr6g012980, Medtr6g013020, Medtr6g013030, Medtr6g013290, Medtr6g013680,
Medtr6g015760, Medtr6g016270, Medtr6g017215, Medtr6g018890, Medtr6g023350, Medtr6g023775, Medtr6g023930, Medtr6g023955, Medtr6g027130, Medtr6g027155, Medtr6g028100, Medtr6g033640, Medtr6g034485, Medtr6g035385, Medtr6g039190, Medtr6g043700, Medtr6g044400, Medtr6g045427, Medtr6g045443, Medtr6g051880, Medtr6g052340, Medtr6g053160, Medtr6g057540, Medtr6g059410, Medtr6g061070,
Medtr6g066010, Medtr6g071410, Medtr6g071430, Medtr6g075430, Medtr6g076110, Medtr6g078250, Medtr6g079090, Medtr6g079095, Medtr6g079410, Medtr6g079430, Medtr6g080710, Medtr6g082550, Medtr6g083920, Medtr6g084305, Medtr6g084700, Medtr6g086280, Medtr6g087540, Medtr6g088520, Medtr6g092480, Medtr6g092930, Medtr6g092970, Medtr6g445440, Medtr6g452600, Medtr6g453350, Medtr6g461770,
Medtr6g463570, Medtr6g464450, Medtr6g471200, Medtr6g472220, Medtr6g472270, Medtr6g488250, Medtr7g006110, Medtr7g006120, Medtr7g006230, Medtr7g007170, Medtr7g007770, Medtr7g007830, Medtr7g010570, Medtr7g010690, Medtr7g010970, Medtr7g011690, Medtr7g014570, Medtr7g015670, Medtr7g016020, Medtr7g017080, Medtr7g017090, Medtr7g017370, Medtr7g017425, Medtr7g017430, Medtr7g020880,
Medtr7g024520, Medtr7g024960, Medtr7g026500, Medtr7g028468, Medtr7g028660, Medtr7g029330, Medtr7g034120, Medtr7g034340, Medtr7g035455, Medtr7g037575, Medtr7g039240, Medtr7g039480, Medtr7g044880, Medtr7g047640, Medtr7g050470, Medtr7g055600, Medtr7g056100, Medtr7g056303, Medtr7g056400, Medtr7g056530, Medtr7g056647, Medtr7g056723, Medtr7g057530, Medtr7g059355, Medtr7g061700,
Medtr7g062210, Medtr7g062650, Medtr7g063650, Medtr7g065630, Medtr7g065910, Medtr7g066280, Medtr7g068590, Medtr7g068910, Medtr7g069640, Medtr7g070160, Medtr7g070290, Medtr7g070300, Medtr7g070440, Medtr7g070860, Medtr7g071940, Medtr7g072520, Medtr7g073680, Medtr7g075760, Medtr7g075840, Medtr7g076050, Medtr7g076710, Medtr7g077160, Medtr7g078270, Medtr7g079640, Medtr7g085090,
Medtr7g085465, Medtr7g086970, Medtr7g088850, Medtr7g090300, Medtr7g090570, Medtr7g090940, Medtr7g091500, Medtr7g092530, Medtr7g093213, Medtr7g093310, Medtr7g097000, Medtr7g098860, Medtr7g100322, Medtr7g100460, Medtr7g100750, Medtr7g102810, Medtr7g103290, Medtr7g103580, Medtr7g104140, Medtr7g104190, Medtr7g106660, Medtr7g106840, Medtr7g108735, Medtr7g110180, Medtr7g111367,
Medtr7g112420, Medtr7g115360, Medtr7g116750, Medtr7g117745, Medtr7g451830, Medtr7g481590, Medtr7g481630, Medtr8g008930, Medtr8g010220, Medtr8g011340, Medtr8g011373, Medtr8g011630, Medtr8g011780, Medtr8g012160, Medtr8g012705, Medtr8g012880, Medtr8g012960, Medtr8g013000, Medtr8g013980, Medtr8g014240, Medtr8g014250, Medtr8g014530, Medtr8g014920, Medtr8g015140, Medtr8g015420,
Medtr8g018250, Medtr8g018790, Medtr8g020437, Medtr8g020730, Medtr8g020850, Medtr8g021390, Medtr8g028180, Medtr8g028365, Medtr8g028780, Medtr8g030490, Medtr8g030870, Medtr8g032230, Medtr8g037780, Medtr8g038490, Medtr8g040060, Medtr8g040780, Medtr8g041880, Medtr8g042930, Medtr8g042960, Medtr8g043510, Medtr8g043760, Medtr8g045010, Medtr8g061970, Medtr8g065120, Medtr8g066580,
Medtr8g068440, Medtr8g069505, Medtr8g069860, Medtr8g070700, Medtr8g073260, Medtr8g073275, Medtr8g075320, Medtr8g076920, Medtr8g077135, Medtr8g077180, Medtr8g078850, Medtr8g079290, Medtr8g079475, Medtr8g081520, Medtr8g081540, Medtr8g087753, Medtr8g087990, Medtr8g088020, Medtr8g088580, Medtr8g089965, Medtr8g094180, Medtr8g094580, Medtr8g096020, Medtr8g101290, Medtr8g101420,
Medtr8g101550, Medtr8g102050, Medtr8g102290, Medtr8g102540, Medtr8g103470, Medtr8g103940, Medtr8g445150, Medtr8g446780, Medtr8g446910, Medtr8g461050, Medtr8g461160, Medtr8g461330, Medtr8g463900, Medtr8g463970, Medtr8g466390, Medtr8g468260, Medtr8g469750
